Organism: Roseospira visakhapatnamensis. Proteins placed by automatic annotation (unreviewed entries).

Member: magnesium chelatase (EC 6.6.1.1). Genes: GGD89_001527 (A0A7W6RCM4), GGD89_001528 (A0A7W6RDI4)
  protoporphyrin IX + Mg(2+) + ATP + H2O = Mg-protoporphyrin IX + ADP + phosphate + 3 H(+) [RHEA:13961]
Member: chlorophyllide a reductase (EC 1.3.7.15). Genes: GGD89_003549 (A0A7W6RGI4)
  3-deacetyl-3-vinylbacteriochlorophyllide a + 2 oxidized [2Fe-2S]-[ferredoxin] + ADP + phosphate = chlorophyllide a + 2 reduced [2Fe-2S]-[ferredoxin] + ATP + H2O + H(+) [RHEA:37051]
  3-deacetyl-3-(1-hydroxyethyl)bacteriochlorophyllide a + 2 oxidized [2Fe-2S]-[ferredoxin] + ADP + phosphate = 3-devinyl-3-(1-hydroxyethyl)chlorophyllide a + 2 reduced [2Fe-2S]-[ferredoxin] + ATP + H2O + H(+) [RHEA:48948]
  bacteriochlorophyllide a + 2 oxidized [2Fe-2S]-[ferredoxin] + ADP + phosphate = 3-acetyl-3-devinylchlorophyllide a + 2 reduced [2Fe-2S]-[ferredoxin] + ATP + H2O + H(+) [RHEA:48944]
Other members. Genes: GGD89_003548 (A0A7W6RG21)

Pathway: bacteriochlorophyll biosynthesis (porphyrin-containing compound metabolism) in Roseospira visakhapatnamensis.
